Organism: Prasinoderma coloniale
Source: MapMan bin assignment (PLAZA 5.0)

Genes assigned to this bin (1):
- PRCOL_00003530

MapMan bin: Photosynthesis > photophosphorylation > photosystem II > assembly > LHCII-stabilizing factor  (SEP3)
Identifier: 1.1.1.3.23
Parent bin: Photosynthesis > photophosphorylation > photosystem II > assembly
